EMBL GEMs Agromyces aureus AR33: Vitamins and Cofactor Biosynthesis
Organism: Agromyces aureus AR33
3 reactions and 3 genes.
The model file names no subsystems; reactions are grouped by the subsystem or pathway that their identifiers have in BiGG, VMH, KEGG or MetaCyc, so a group may be only a fragment of its pathway.

reaction | equation | compartment | EC | gene rule | PMID
Acyl Carrier Protein Synthase | Coenzyme A + H2O -> 2 H+ + Pantetheine 4'-phosphate + Adenosine 3',5'-bisphosphate | cytosol | 3.6.1.- | WP_067873796.1 | -
2C-methyl-D-erythritol 2,4 cyclodiphosphate dehydratase | 2-C-methyl-D-erythritol 2,4-cyclodiphosphate + H+ + Ferredoxin (reduced form 4:2) -> 1-hydroxy-2-methyl-2-(E)-butenyl 4-diphosphate + H2O + Ferredoxin (oxidized form 4:2) | cytosol | - | WP_067877968.1 | -
Phosphopantothenate-cysteine ligase | D-4'-Phosphopantothenate + CTP + L-Cysteine -> N-((R)-4-Phosphopantothenoyl)-L-cysteine + CDP + H+ + Phosphate | cytosol | 6.3.2.5 | WP_067876096.1 | -